Organism: Streptosporangium minutum. Proteins placed by automatic annotation (unreviewed entries).

Sub-pathway: AMP from IMP
Step 1 of 2: adenylosuccinate synthase (EC 6.3.4.4). Genes: purA (CA984_37330, A0A243R312), purA (CA984_19000, A0A243RKB6)
  IMP + L-aspartate + GTP = N(6)-(1,2-dicarboxyethyl)-AMP + GDP + phosphate + 2 H(+) [RHEA:15753]
Step 2 of 2: adenylosuccinate lyase (EC 4.3.2.2). Genes: CA984_43955 (A0A243Q4S6)
  (2S)-2-[5-amino-1-(5-phospho-beta-D-ribosyl)imidazole-4-carboxamido]succinate = 5-amino-1-(5-phospho-beta-D-ribosyl)imidazole-4-carboxamide + fumarate [RHEA:23920]
  N(6)-(1,2-dicarboxyethyl)-AMP = fumarate + AMP [RHEA:16853]

Pathway: AMP biosynthesis via de novo pathway (purine metabolism) in Streptosporangium minutum.
